Organism: Davidia involucrata
Source: MapMan bin assignment (PLAZA 5.0)

Genes assigned to this bin (2):
- Dinv17644
- Dinv25387

MapMan bin: Nucleotide metabolism > pyrimidines > de novo biosynthesis > dihydroorotate dehydrogenase
Identifier: 6.2.1.4
Parent bin: Nucleotide metabolism > pyrimidines > de novo biosynthesis
